MapMan bin: Chromatin organisation > organelle machinery > plastid nucleoid-associated activities > DNA-binding factor (PEND)
Species: Cardamine hirsuta
Database: MapMan bin assignment (PLAZA 5.0)
Identifier: 12.6.2.1
Parent bin: Chromatin organisation > organelle machinery > plastid nucleoid-associated activities

Genes assigned to this bin (1):
- CARHR161930
